Caprolactam degradation - Pseudohalocynthiibacter aestuariivivens
KEGG pathway paed00930
Organism: Pseudohalocynthiibacter aestuariivivens (Prokaryotes > Bacteria > Alphaproteobacteria > Pseudohalocynthiibacter)
Projected from a reference pathway through KEGG orthologs, so not all of it need apply to this organism.
Class: Metabolism > Xenobiotics biodegradation and metabolism

## Reactions
  epsilon-Caprolactone => 6-Hydroxyhexanoic acid. epsilon-Caprolactone + H2O <=> 6-Hydroxyhexanoic acid (R03751, EC 3.1.1.17). Catalysed by gluconolactonase: G5B38_19260.
  5-Carboxy-2-pentenoyl-CoA => (3S)-3-Hydroxyadipyl-CoA. 5-Carboxy-2-pentenoyl-CoA + H2O <=> (3S)-3-Hydroxyadipyl-CoA (R06942, EC 4.2.1.17). Catalysed by 3-hydroxyacyl-CoA dehydrogenase / enoyl-CoA hydratase / 3-hydroxybutyryl-CoA epimerase: G5B38_06060, G5B38_14890.
  (3S)-3-Hydroxyadipyl-CoA => 3-Oxoadipyl-CoA. (3S)-3-Hydroxyadipyl-CoA + NAD+ <=> 3-Oxoadipyl-CoA + NADH + H+ (R06941, EC 1.1.1.35). Catalysed by 3-hydroxyacyl-CoA dehydrogenase / enoyl-CoA hydratase / 3-hydroxybutyryl-CoA epimerase: G5B38_06060, G5B38_14890.
  Cyclohexane => Cyclohexanol. Cyclohexane + Oxygen + NADH + H+ <=> Cyclohexanol + NAD+ + H2O (R06945, EC 1.14.15.3). Catalysed by alkane 1-monooxygenase: G5B38_12060, G5B38_12960.
